ALA oxylipin metabolism
Gallus gallus pathway, WikiPathways WP5136
This pathway was inferred from Homo sapiens pathway WP5136.gpml (WP5136_r140845) with a 100.0% conversion rate.
Classified as: classic metabolic pathway; lipid metabolic pathway

Alpha-linolenic acid (ALA) oxylipin metabolism by ALOX5, ALOX15, and cytochrome P450

Steps of the pathway (the order is not curated; it follows the arrows of the diagram):
1. α-Linolenic acid => 9(10)-EpODE (catalysed by cytochrome P450)
2. α-Linolenic acid => 12(13)-EpODE (catalysed by cytochrome P450)
3. α-Linolenic acid => 15(16)-EpODE (catalysed by cytochrome P450)
4. α-Linolenic acid => 9(S)-HpOTrE (catalysed by ALOX5)
5. α-Linolenic acid => 13-HpOTrE (catalysed by ALOX15)
6. 9(10)-EpODE => 9,10-DiHODE (catalysed by EPHX2)
7. 12(13)-EpODE => 12,13-DiHODE (catalysed by EPHX2)
8. 15(16)-EpODE => 15,16-DiHODE (catalysed by EPHX2)
9. 9(S)-HpOTrE => 9-HOTrE
10. 9-HOTrE => 9-OxoOTrE
11. 9-HOTrE => 9,16-DiHOTrE
12. 13-HpOTrE => 13-HOTrE
13. 13-HOTrE => 13-OxoOTrE

Gene products (3): EPHX2, ALOX15, ALOX5

Small molecules: 9(10)-EpODE, α-Linolenic acid, 13-OxoOTrE, 15(16)-EpODE, 13-HOTrE, 9-OxoOTrE, 13-HpOTrE, 9,10-DiHODE, 9-HOTrE, 12,13-DiHODE, 9,16-DiHOTrE, 9(S)-HpOTrE, cytochrome P450, 15,16-DiHODE, 12(13)-EpODE

Literature for components:
- ALOX5: PMID 5003472
References:
- Gabbs M et al. (2015) Advances in Our Understanding of Oxylipins Derived from Dietary PUFAs. Adv Nutr. PMID 26374175
- Galliard T et al. (1971) Lipoxygenase from potato tubers. Partial purification and properties of an enzyme that specifically oxygenates the 9-position of linoleic acid. Biochem J. PMID 5003472